LPS O-antigen biosynthesis in Vibrio tetraodonis subsp. pristinus

Class: Bacterial outer membrane biogenesis. Proteins placed by automatic annotation (unreviewed entries).

Member: dTDP-4-dehydrorhamnose reductase (EC 1.1.1.133). Genes: GTG28_02980 (A0A6L8LSP6)
  dTDP-beta-L-rhamnose + NADP(+) = dTDP-4-dehydro-beta-L-rhamnose + NADPH + H(+) [RHEA:21796]
Member: UDP-N-acetylglucosamine--undecaprenyl-phosphate N-acetylglucosaminephosphotransferase (EC 2.7.8.33). Genes: wecA (GTG28_15890, A0A6L8LXA1)
  di-trans,octa-cis-undecaprenyl phosphate + UDP-N-acetyl-alpha-D-glucosamine = N-acetyl-alpha-D-glucosaminyl-di-trans,octa-cis-undecaprenyl diphosphate + UMP [RHEA:28090]
